Organism: Sphingobium terrigena. Proteins placed by automatic annotation (unreviewed entries).

Sub-pathway: phosphatidylethanolamine from CDP-diacylglycerol
Step 2 of 2: phosphatidylserine decarboxylase (EC 4.1.1.65). Genes: psd (D0Z70_09150, A0A418YU19)
  a 1,2-diacyl-sn-glycero-3-phospho-L-serine + H(+) = a 1,2-diacyl-sn-glycero-3-phosphoethanolamine + CO2 [RHEA:20828]

Pathway: phosphatidylethanolamine biosynthesis (phospholipid metabolism) in Sphingobium terrigena.
